# Ascorbate and aldarate metabolism - Polistes fuscatus (common paper wasp)
KEGG pathway pfuc00053
Organism: Polistes fuscatus (common paper wasp) (Eukaryotes > Animals > Insects > Hymenoptera)
Projected from a reference pathway through KEGG orthologs, so not all of it need apply to this organism.
Class: Metabolism > Carbohydrate metabolism

[Ascorbate biosynthesis, animals, glucose-1P => ascorbate (module M00129, partly present)]
Step 1: D-Glucose 1-phosphate => UDP-glucose. UTP + D-Glucose 1-phosphate <=> Diphosphate + UDP-glucose (R00289, EC 2.7.7.9). Catalysed by UTP--glucose-1-phosphate uridylyltransferase: UGP (122516955).
Step 2: UDP-glucose => UDP-glucuronate. UDP-glucose + H2O + 2 NAD+ <=> UDP-glucuronate + 2 NADH + 2 H+ (R00286, EC 1.1.1.22). Catalysed by UDPglucose 6-dehydrogenase: sgl (122515760).
Step 3: UDP-glucuronate <=> beta-D-Glucuronoside. UDP-glucuronate + ROH <=> UDP + beta-D-Glucuronoside (R01383, EC 2.4.1.17). Catalysed by glucuronosyltransferase: 122514786, 122515285, 122516051, 122516053, 122516186, 122523438, 122524942, 122525934.
Step 4: beta-D-Glucuronoside => D-Glucuronate. H2O + beta-D-Glucuronoside <=> D-Glucuronate + Alcohol (R01478, EC 3.2.1.31). Catalysed by beta-glucuronidase: 122513339.
Step 5: D-Glucuronate <=> L-Gulonate. L-Gulonate + NADP+ <=> D-Glucuronate + NADPH + H+ (R01481, EC 1.1.1.2). Catalysed by alcohol dehydrogenase (NADP+): 122520193, 122523401.
Step 6: L-Gulonate <=> L-Gulono-1,4-lactone. L-Gulono-1,4-lactone + H2O <=> L-Gulonate (R02933, EC 3.1.1.17). Catalysed by gluconolactonase: 122514533.
Step 7: L-Gulono-1,4-lactone => Ascorbate. Reaction R03184 then R00647 or R10053. No gene is listed for this step.

[Further reactions]
  myo-Inositol => D-Glucuronate. myo-Inositol + Oxygen <=> D-Glucuronate + H2O (R01184, EC 1.13.99.1). Catalysed by inositol oxygenase: Miox (122515943).
  UDP-glucuronate => D-Glucuronate. UDP-glucuronate + H2O <=> UDP + D-Glucuronate (R08615, EC 2.4.1.17). Catalysed by glucuronosyltransferase: 122514786, 122515285, 122516051, 122516053, 122516186, 122523438, 122524942, 122525934.
  D-Glucuronolactone <=> D-Glucarate. D-Glucuronolactone + NAD+ + 2 H2O <=> D-Glucarate + NADH + H+ (R02957, EC 1.2.1.3). Catalysed by aldehyde dehydrogenase (NAD+): 122516058, Aldh (122521946); aldehyde dehydrogenase family 7 member A1: Aldh7A1 (122519710).
  2,5-Dioxopentanoate <=> 2-Oxoglutarate. 2,5-Dioxopentanoate + NADP+ + H2O <=> 2-Oxoglutarate + NADPH + H+ (R00264, EC 1.2.1.3). Catalysed by aldehyde dehydrogenase (NAD+): 122516058, Aldh.
